Peroxisomal fatty acid beta-oxidation in Pyronema omphalodes CBS 100304

Class: Lipid metabolism. Proteins placed by automatic annotation (unreviewed entries).

Member: acyl-CoA oxidase (EC 1.3.3.6). Genes: PCON_05325 (U4KVS9)
  a 2,3-saturated acyl-CoA + O2 = a (2E)-enoyl-CoA + H2O2 [RHEA:38959]
